# O-Antigen nucleotide sugar biosynthesis - Xanthomonas indica
KEGG pathway xin00541
Organism: Xanthomonas indica (Prokaryotes > Bacteria > other Gammaproteobacteria > Xanthomonas)
Derived from the reference map by orthology, which does not show that the pathway is active here.
Only part of this genome's gene assignments is listed here.
Class: Metabolism > Glycan biosynthesis and metabolism

dTDP-L-Rha biosynthesis, Glc-1P => dTDP-L-Rha (module M00793, complete in this genome):
1. D-Glucose 1-phosphate => dTDP-glucose. dTTP + D-Glucose 1-phosphate <=> Diphosphate + dTDP-glucose (R02328, EC 2.7.7.24). Catalysed by glucose-1-phosphate thymidylyltransferase: rfbA (Q7W82_05990).
2. dTDP-glucose => dTDP-4-oxo-6-deoxy-D-glucose. dTDP-glucose <=> dTDP-4-oxo-6-deoxy-D-glucose + H2O (R06513, EC 4.2.1.46). Catalysed by dTDP-glucose 4,6-dehydratase: rfbB (Q7W82_05985).
3. dTDP-4-oxo-6-deoxy-D-glucose <=> dTDP-4-dehydro-beta-L-rhamnose (R06514, EC 5.1.3.13). Catalysed by dTDP-4-dehydrorhamnose 3,5-epimerase: rfbC (Q7W82_05995).
4. dTDP-4-dehydro-beta-L-rhamnose => dTDP-L-rhamnose. dTDP-L-rhamnose + NADP+ <=> dTDP-4-dehydro-beta-L-rhamnose + NADPH + H+ (R02777, EC 1.1.1.133). Catalysed by dTDP-4-dehydrorhamnose reductase: rfbD (Q7W82_06000).

CMP-KDO biosynthesis, ribulose-5P => CMP-KDO (module M00063, complete in this genome):
1. D-Ribulose 5-phosphate <=> D-Arabinose 5-phosphate. Reaction R01530.
2. D-Arabinose 5-phosphate => 3-Deoxy-D-manno-octulosonate 8-phosphate. 3-Deoxy-D-manno-octulosonate 8-phosphate + Orthophosphate <=> Phosphoenolpyruvate + D-Arabinose 5-phosphate + H2O (R03254, EC 2.5.1.55). Catalysed by 2-dehydro-3-deoxyphosphooctonate aldolase (KDO 8-P synthase): kdsA (Q7W82_11835).
3. 3-Deoxy-D-manno-octulosonate 8-phosphate => 3-Deoxy-D-manno-octulosonate. 3-Deoxy-D-manno-octulosonate 8-phosphate + H2O <=> 3-Deoxy-D-manno-octulosonate + Orthophosphate (R03350, EC 3.1.3.45). Catalysed by 3-deoxy-D-manno-octulosonate 8-phosphate phosphatase (KDO 8-P phosphatase): Q7W82_16590.
4. 3-Deoxy-D-manno-octulosonate => CMP-3-deoxy-D-manno-octulosonate. CTP + 3-Deoxy-D-manno-octulosonate <=> Diphosphate + CMP-3-deoxy-D-manno-octulosonate (R03351, EC 2.7.7.38). Catalysed by 3-deoxy-manno-octulosonate cytidylyltransferase (CMP-KDO synthetase): kdsB (Q7W82_11410).

GDP-D-Rha biosynthesis, GDP-Man => GDP-D-Rha (module M01018, complete in this genome):
1. GDP-mannose => GDP-4-dehydro-6-deoxy-D-mannose. Reaction R00888.
2. GDP-4-dehydro-6-deoxy-D-mannose => GDP-6-deoxy-D-mannose. GDP-6-deoxy-D-mannose + NAD+ <=> GDP-4-dehydro-6-deoxy-D-mannose + NADH + H+ (R03397, EC 1.1.1.281). Catalysed by GDP-4-dehydro-6-deoxy-D-mannose reductase: Q7W82_05940. Alternatively: GDP-6-deoxy-D-mannose + NADP+ <=> GDP-4-dehydro-6-deoxy-D-mannose + NADPH + H+ (R03399, EC 1.1.1.281). Catalysed by GDP-4-dehydro-6-deoxy-D-mannose reductase: Q7W82_05940.

Further reactions:
  CDP-3,6-dideoxy-D-glucose <=> CDP-3,6-dideoxy-D-mannose (R04266, EC 5.1.3.10). Catalysed by CDP-paratose 2-epimerase: Q7W82_11450.
  UDP-N-acetyl-alpha-D-glucosamine <=> UDP-N-acetyl-D-mannosamine (R00420, EC 5.1.3.14). Catalysed by UDP-N-acetylglucosamine 2-epimerase (non-hydrolysing): wecB (Q7W82_05245).
  D-Mannose 1-phosphate <=> GDP-mannose. GTP + D-Mannose 1-phosphate <=> Diphosphate + GDP-mannose (R00885, EC 2.7.7.13). Catalysed by mannose-1-phosphate guanylyltransferase / mannose-6-phosphate isomerase: Q7W82_06005.
  D-Glucose 1-phosphate <=> UDP-glucose. UTP + D-Glucose 1-phosphate <=> Diphosphate + UDP-glucose (R00289, EC 2.7.7.9). Catalysed by UTP--glucose-1-phosphate uridylyltransferase: galU (Q7W82_13845).
  N-Acetyl-alpha-D-glucosamine 1-phosphate => UDP-N-acetyl-alpha-D-glucosamine. UTP + N-Acetyl-alpha-D-glucosamine 1-phosphate <=> Diphosphate + UDP-N-acetyl-alpha-D-glucosamine (R00416, EC 2.7.7.23). Catalysed by bifunctional UDP-N-acetylglucosamine pyrophosphorylase / glucosamine-1-phosphate N-acetyltransferase: glmU (Q7W82_05685).

Modules complete in this genome:
  CMP-KDO biosynthesis, ribulose-5P => CMP-KDO (M00063)
  dTDP-L-Rha biosynthesis, Glc-1P => dTDP-L-Rha (M00793)
  GDP-D-Rha biosynthesis, GDP-Man => GDP-D-Rha (M01018)
